Purine nucleoside salvage in Paracoccus denitrificans PD1222

Class: Purine metabolism. Proteins placed by automatic annotation (unreviewed entries).

Other members. Genes: Pden_0524 (A1AZE2)
